# 676760282 targets

Organism: Sisymbrium irio
Source: PlantRegMap
Method: promoter scan with the factor's binding motif, no further support

Genes with the motif in their promoter (280):
676763676 676781256 676767870 676712790 676742580 676782194 676731576 676732126 676776942 676746740 676735040 676700992 676766176 676775812 676767564 676723902 676715802 676754238 676717806 676778098 676733640 676765090 676767972 676705294 676712486
676743908 676712664 676762390 676785646 676706532 676740594 676774828 676720902 676737746 676791714 676757146 676770776 676705742 676771562 676758574 676774910 676790224 676744944 676720040 676701452 676752120 676716540 676727626 676707452 676726422
676743780 676718826 676706678 676794412 676752442 676748028 676748008 676704352 676766156 676762374 676755098 676725610 676781774 676714564 676716168 676759254 676735668 676728374 676783126 676717752 676714112 676784902 676768352 676791076 676769778
676725828 676782782 676711862 676785182 676743096 676761146 676755836 676773984 676709808 676792024 676716406 676770698 676757832 676707428 676753818 676737772 676724126 676791370 676703646 676736472 676722402 676752200 676729808 676729118 676774152
676708550 676774012 676716692 676734374 676720308 676715396 676740010 676765910 676770674 676792544 676778280 676707388 676786466 676729112 676701510 676762956 676774032 676741488 676737266 676751504 676738930 676754064 676706416 676770096 676762388
676754262 676721674 676793278 676776768 676739418 676732308 676765716 676730686 676710874 676714346 676792160 676760710 676741846 676734312 676701174 676739950 676774198 676722244 676712232 676792206 676738936 676788666 676720442 676722866 676773474
676768526 676758112 676753598 676735508 676769224 676718102 676733924 676774210 676712290 676755258 676782454 676719214 676777712 676775220 676759796 676734372 676725968 676753600 676778056 676794414 676725458 676740210 676771882 676736214 676791696
676705794 676740396 676758576 676760446 676779100 676720634 676707724 676729070 676784986 676712638 676790186 676725678 676784086 676735042 676744482 676726520 676774098 676741782 676788020 676737354 676743338 676728688 676765092 676790270 676769776
676794854 676764252 676722430 676737636 676757828 676741160 676788176 676760976 676738860 676737066 676757868 676751568 676777564 676731240 676707646 676776770 676785648 676735590 676729766 676701540 676763086 676737068 676734268 676779542 676698646
676789306 676745504 676765206 676724130 676786946 676765204 676778094 676710634 676726300 676725502 676763188 676770706 676745516 676713724 676720258 676764092 676776876 676754508 676702970 676747226 676722060 676779572 676792458 676702432 676733236
676733358 676701020 676731128 676734100 676705868 676703842 676716482 676771146 676723752 676773016 676737744 676752162 676749700 676730088 676776708 676726584 676702144 676718426 676785932 676741262 676712422 676772430 676756556 676783200 676707568
676732824 676742612 676771998 676748992 676777940
